One subsystem of EMBL GEMs Halomonas subterranea CGMCC 1 6495, a genome-scale metabolic model of Halomonas subterranea CGMCC 1 6495: 3 reactions and 7 genes.
The model file names no subsystems; reactions are grouped by the subsystem or pathway that their identifiers have in BiGG, VMH, KEGG or MetaCyc, so a group may be only a fragment of its pathway.

- Glycolate + O2 → Glyoxylate + Hydrogen peroxide in the cytosol. Glycolate oxidase (EC 1.1.3.15), encoded by WP_092828214.1 or (WP_092826334.1 and WP_092826336.1 and WP_092826338.1).
- Glyoxylate + H2O + NAD+ → 2 H+ + NADH + Oxalate in the cytosol. Glyoxylate oxidase, encoded by WP_092824266.1 or WP_092827504.1.
- Glycine + H2O + O2 → Glyoxylate + Hydrogen peroxide + Ammonium in the cytosol. Glycine oxidase (EC 1.4.3.19, 1.4.3.3), encoded by WP_092824080.1.

Subsystem: Glyoxylate and dicarboxylate metabolism